NAD(+) biosynthesis in Parasphingorhabdus marina DSM 22363

Class: Cofactor biosynthesis. Proteins placed by automatic annotation (unreviewed entries).

Sub-pathway: iminoaspartate from L-aspartate (oxidase route)
Step 1 of 1: L-aspartate oxidase (EC 1.4.3.16). Genes: SAMN02745824_3141 (A0A1N6H5D7)
  L-aspartate + O2 = iminosuccinate + H2O2 [RHEA:25876]

Sub-pathway: quinolinate from iminoaspartate
Step 1 of 1: quinolinate synthase (EC 2.5.1.72). Genes: nadA (SAMN02745824_3279, A0A1N6HGG6)
  iminosuccinate + dihydroxyacetone phosphate = quinolinate + phosphate + 2 H2O + H(+) [RHEA:25888]

Sub-pathway: nicotinate D-ribonucleotide from quinolinate
Step 1 of 1: nicotinate-nucleotide diphosphorylase (carboxylating) (EC 2.4.2.19). Genes: SAMN02745824_3277 (A0A1N6HG69)
  nicotinate beta-D-ribonucleotide + CO2 + diphosphate = quinolinate + 5-phospho-alpha-D-ribose 1-diphosphate + 2 H(+) [RHEA:12733]

Sub-pathway: deamido-NAD(+) from nicotinate D-ribonucleotide
Step 1 of 1: nicotinate-nucleotide adenylyltransferase (EC 2.7.7.18). Genes: nadD (SAMN02745824_0469, A0A1N6CMY0)
  nicotinate beta-D-ribonucleotide + ATP + H(+) = deamido-NAD(+) + diphosphate [RHEA:22860]

Sub-pathway: NAD(+) from deamido-NAD(+) (L-Gln route)
Step 1 of 1: NAD(+) synthase (glutamine-hydrolyzing) (EC 6.3.5.1). Genes: nadE (SAMN02745824_0710, A0A1N6CQ15)
  deamido-NAD(+) + L-glutamine + ATP + H2O = L-glutamate + AMP + diphosphate + NAD(+) + H(+) [RHEA:24384]
